Purine nucleoside salvage in Paenibacillus polysaccharolyticus

Class: Purine metabolism. Proteins placed by automatic annotation (unreviewed entries).

Member: purine-nucleoside phosphorylase (EC 2.4.2.1). Genes: SAMN05720606_101363 (A0A1G5BGC5), SAMN05720606_11275 (A0A1G5JWQ9)
  a purine 2'-deoxy-D-ribonucleoside + phosphate = a purine nucleobase + 2-deoxy-alpha-D-ribose 1-phosphate [RHEA:36431]
